# Chka
Organism: Rattus norvegicus (translated from human by orthology)
Identifier: A0A8I6AJV1

Regulation collected from pathway and interaction resources:
1. Src (Proto-oncogene tyrosine-protein kinase Src) activates Chka [PhosphoSite, SIGNOR, Sparser, iPTMnet; PMID 21822308, 31745227]
2. Kat5 activates Chka [SIGNOR; PMID 34929314]
3. Prkag2 acts on Chka [SIGNOR; PMID 34929314]
4. Signalling regulators without a cited paper, each acts on Chka: B7SCI8 [PhosphoPoint]
5. Tp53 (Cellular tumor antigen p53) induces transcription of Chka [ExTRI, NTNU.Curated; PMID 10094833, 9501176]